Protein lipoylation via endogenous pathway in Syphacia muris

Class: Protein modification. Proteins placed by automatic annotation (unreviewed entries).

Sub-pathway: protein N(6)-(lipoyl)lysine from octanoyl-[acyl-carrier-protein]
Step 1 of 2: lipoyl(octanoyl) transferase (EC 2.3.1.181). Genes: A0A0N5AQZ4
  octanoyl-[ACP] + L-lysyl-[protein] = N(6)-octanoyl-L-lysyl-[protein] + holo-[ACP] + H(+) [RHEA:17665]
Step 2 of 2: lipoyl synthase (EC 2.8.1.8). Genes: A0A0N5AGH4
  [[Fe-S] cluster scaffold protein carrying a second [4Fe-4S](2+) cluster] + N(6)-octanoyl-L-lysyl-[protein] + 2 oxidized [2Fe-2S]-[ferredoxin] + 2 S-adenosyl-L-methionine + 4 H(+) = [[Fe-S] cluster scaffold protein] + N(6)-[(R)-dihydrolipoyl]-L-lysyl-[protein] + 4 Fe(3+) + 2 hydrogen sulfide + 2 5'-deoxyadenosine + 2 L-methionine + 2 reduced [2Fe-2S]-[ferredoxin] [RHEA:16585]
